Pathway: Peroxisome - Mycolicibacterium rhodesiae
KEGG pathway mrh04146
Organism: Mycolicibacterium rhodesiae (Prokaryotes > Bacteria > Actinomycetota > Mycolicibacterium)
Projected from a reference pathway through KEGG orthologs, so not all of it need apply to this organism.
Class: Cellular Processes > Transport and catabolism

Genes
  MycrhN_2612: putative acyl-CoA transferase/carnitine dehydratase [K01796; EC 5.1.99.4]
  MycrhN_3604: putative acyl-CoA transferase/carnitine dehydratase [K01796; EC 5.1.99.4]
  MycrhN_4360: acyl-CoA dehydrogenase [K00232; EC 1.3.3.6]
  MycrhN_0104: acyl-CoA synthetase (AMP-forming)/AMP-acid ligase II [K01897; EC 6.2.1.3]
  MycrhN_2618: acyl-CoA synthetase (AMP-forming)/AMP-acid ligase II [K01897; EC 6.2.1.3]
  MycrhN_3899: acyl-CoA synthetase (AMP-forming)/AMP-acid ligase II [K01897; EC 6.2.1.3]
  MycrhN_4525: AMP-forming long-chain acyl-CoA synthetase [K01897; EC 6.2.1.3]
  MycrhN_6192: acyl-CoA synthetase (AMP-forming)/AMP-acid ligase II [K01897; EC 6.2.1.3]
  MycrhN_0340: Zn-finger containing NTP pyrophosphohydrolase [K03426; EC 3.6.1.22]
  MycrhN_4430: FAD/FMN-dependent dehydrogenase [K00803; EC 2.5.1.26]
  MycrhN_0518: isocitrate dehydrogenase, NADP-dependent, monomeric type [K00031; EC 1.1.1.42]
  MycrhN_0236: isopropylmalate/homocitrate/citramalate synthase [K01640; EC 4.1.3.4]
  MycrhN_0198: catalase [K03781; EC 1.11.1.6]
  MycrhN_1768: catalase [K03781; EC 1.11.1.6]
  MycrhN_2091: catalase [K03781; EC 1.11.1.6]
  MycrhN_2095: catalase [K03781; EC 1.11.1.6]
  MycrhN_1237: Cu/Zn superoxide dismutase [K04565; EC 1.15.1.1]
  MycrhN_1462: Cu/Zn superoxide dismutase [K04565; EC 1.15.1.1]
